Organism: Coffea canephora
Source: MapMan bin assignment (PLAZA 5.0)

Genes assigned to this bin (1):
- Cc11_g15020

MapMan bin: Protein homeostasis > ubiquitin-proteasome system > ubiquitin-fold protein deconjugation > ubiquitin deconjugation > OTU deubiquitinase activities > deubiquitinase (OTU1)
Identifier: 19.2.3.1.2.1
Parent bin: Protein homeostasis > ubiquitin-proteasome system > ubiquitin-fold protein deconjugation > ubiquitin deconjugation > OTU deubiquitinase activities
